Organism: Allium sativum
Source: MapMan bin assignment (PLAZA 5.0)

Biosynthesis (9):
Asa0G00389 Asa1G01006 Asa2G02657 Asa2G05438 Asa2G06077 Asa2G06431 Asa7G01647 Asa7G01875 Asa8G00721

Modification and degradation (15):
Asa0G04100 Asa0G04159 Asa1G00564 Asa2G02935 Asa4G02529 Asa4G02531 Asa5G01116 Asa6G00537 Asa6G03406 Asa7G01160 Asa7G01162 Asa7G06581 Asa7G06933 Asa8G04421 Asa8G04422

MapMan bin: Cell wall organisation > hemicellulose > xyloglucan
Identifier: 21.2.1
Parent bin: Cell wall organisation > hemicellulose
Child terms with annotated genes: Cell wall organisation > hemicellulose > xyloglucan > biosynthesis (9); Cell wall organisation > hemicellulose > xyloglucan > modification and degradation (15)
